Organism: Oryza punctata
Source: PlantRegMap (part 6 of 7)
Method: promoter scan with the factor's binding motif, no further support

Genes with the motif in their promoter, continued:
OPUNC03G31220, OPUNC04G05160, OPUNC05G14570, OPUNC09G15180, OPUNC01G21620, OPUNC02G25900, OPUNC06G21870, OPUNC03G25140, OPUNC05G08380, OPUNC02G24930, OPUNC05G23660, OPUNC08G16530, OPUNC06G20810, OPUNC01G05730, OPUNC04G05260, OPUNC02G28100, OPUNC02G28140, OPUNC11G19150, OPUNC11G12420, OPUNC09G17220, OPUNC05G22250, OPUNC01G38200, OPUNC03G07670, OPUNC05G06350, OPUNC03G36150,
OPUNC04G26530, OPUNC12G15040, OPUNC02G18110, OPUNC08G08540, OPUNC09G08630, OPUNC02G29470, OPUNC02G05170, OPUNC11G14110, OPUNC06G19100, OPUNC03G14890, OPUNC11G01980, OPUNC06G13070, OPUNC02G22800, OPUNC01G39430, OPUNC03G15910, OPUNC02G07810, OPUNC04G11030, OPUNC06G19920, OPUNC07G07480, OPUNC01G38020, OPUNC12G15100, OPUNC04G13680, OPUNC03G30550, OPUNC09G08270, OPUNC11G13820,
OPUNC01G39370, OPUNC09G07300, OPUNC05G17370, OPUNC06G23080, OPUNC04G07650, OPUNC11G10750, OPUNC01G19400, OPUNC08G00370, OPUNC01G43780, OPUNC05G02650, OPUNC03G25390, OPUNC01G10820, OPUNC04G23510, OPUNC04G24860, OPUNC11G12680, OPUNC06G14660, OPUNC07G06280, OPUNC03G27680, OPUNC07G06100, OPUNC08G02470, OPUNC12G00160, OPUNC01G39920, OPUNC02G30750, OPUNC12G14440, OPUNC07G14980,
OPUNC06G09030, OPUNC03G13350, OPUNC05G23040, OPUNC01G38220, OPUNC02G17860, OPUNC03G29010, OPUNC06G09060, OPUNC02G10570, OPUNC08G01970, OPUNC02G28320, OPUNC05G22540, OPUNC08G21520, OPUNC03G33080, OPUNC03G12410, OPUNC09G01730, OPUNC01G28760, OPUNC10G07260, OPUNC06G19780, OPUNC01G13620, OPUNC05G04190, OPUNC10G01090, OPUNC09G02190, OPUNC02G12640, OPUNC12G13570, OPUNC03G27810,
OPUNC01G06330, OPUNC05G07020, OPUNC06G17180, OPUNC07G23650, OPUNC08G19040, OPUNC12G14950, OPUNC01G04350, OPUNC01G00790, OPUNC07G22920, OPUNC01G31220, OPUNC08G13500, OPUNC03G01990, OPUNC06G19740, OPUNC06G03690, OPUNC10G10090, OPUNC06G12300, OPUNC03G25270, OPUNC02G33740, OPUNC01G05540, OPUNC02G17210, OPUNC10G01960, OPUNC06G21760, EPlOPUG00000000675, OPUNC02G31630, OPUNC07G06370,
OPUNC11G11410, EPlOPUG00000002808, OPUNC11G09630, OPUNC10G10950, EPlOPUG00000001758, OPUNC03G20440, OPUNC07G02070, OPUNC06G07840, OPUNC08G05880, OPUNC06G23780, OPUNC07G05180, OPUNC12G17630, OPUNC07G15840, OPUNC07G20400, OPUNC12G12320, OPUNC03G17440, OPUNC06G23280, OPUNC07G05310, OPUNC12G00630, OPUNC01G10740, OPUNC01G00100, OPUNC02G12050, OPUNC02G05090, OPUNC05G12900, OPUNC12G15920,
OPUNC07G23660, OPUNC07G24890, OPUNC04G26880, OPUNC01G13910, OPUNC09G10300, OPUNC04G04890, OPUNC10G14440, OPUNC02G32850, OPUNC12G04980, OPUNC07G21910, OPUNC04G14010, OPUNC03G35500, OPUNC03G02120, OPUNC05G06800, OPUNC09G14270, OPUNC08G06270, OPUNC02G27670, OPUNC10G07200, OPUNC02G01290, EPlOPUG00000001221, OPUNC12G11530, OPUNC03G13370, OPUNC03G00110, OPUNC11G09020, OPUNC08G12570,
OPUNC10G08120, OPUNC01G12370, OPUNC01G43410, OPUNC03G31990, OPUNC01G43000, OPUNC06G19270, OPUNC02G15610, OPUNC03G27480, OPUNC02G27760, OPUNC01G25380, OPUNC09G12610, OPUNC03G12250, OPUNC02G23790, OPUNC05G03300, GATC, OPUNC03G12100, OPUNC06G13050, OPUNC06G00970, OPUNC02G05110, OPUNC11G11380, OPUNC02G14870, OPUNC06G01120, OPUNC08G21340, OPUNC10G16560, OPUNC01G25430,
OPUNC01G07890, OPUNC05G09750, OPUNC01G20310, OPUNC11G00430, OPUNC11G01080, OPUNC01G10240, OPUNC07G01720, OPUNC03G16690, OPUNC02G21300, OPUNC07G10670, OPUNC03G01350, OPUNC05G06010, OPUNC01G42380, OPUNC04G28340, OPUNC07G23600, OPUNC04G08940, OPUNC03G10330, OPUNC03G24810, OPUNC05G04750, EPlOPUG00000003123, OPUNC03G27400, OPUNC11G00420, OPUNC03G08440, OPUNC08G08470, OPUNC01G38110,
OPUNC01G43360, OPUNC10G03390, OPUNC11G18680, OPUNC03G10440, OPUNC05G19870, OPUNC02G31000, OPUNC03G30820, OPUNC02G33840, OPUNC11G13220, OPUNC01G32470, EPlOPUG00000001676, OPUNC08G16040, OPUNC12G06510, OPUNC07G18020, OPUNC08G18870, OPUNC05G03680, OPUNC02G27000, EPlOPUG00000002181, OPUNC04G17670, OPUNC08G04590, OPUNC08G19490, OPUNC11G19170, OPUNC01G16230, OPUNC02G03250, OPUNC07G18880,
OPUNC03G34680, OPUNC02G28050, OPUNC05G25090, OPUNC06G09070, OPUNC10G08420, OPUNC06G04540, OPUNC01G36760, OPUNC03G34450, OPUNC12G07210, OPUNC12G10100, OPUNC02G21140, OPUNC03G33600, OPUNC09G01450, OPUNC11G18960, OPUNC10G12800, OPUNC03G24380, OPUNC04G11620, OPUNC09G17010, OPUNC03G21260, OPUNC04G24650, OPUNC07G07000, EPlOPUG00000003971, OPUNC06G19860, OPUNC03G28600, OPUNC02G03990,
OPUNC07G03890, OPUNC03G20410, OPUNC09G12830, OPUNC07G10250, OPUNC09G02850, OPUNC09G03840, OPUNC04G25170, OPUNC04G13800, OPUNC03G34780, OPUNC03G30250, OPUNC04G05540, OPUNC01G05440, OPUNC01G17630, OPUNC01G03760, OPUNC07G01690, OPUNC02G35150, OPUNC08G16030, OPUNC06G04500, OPUNC01G33090, OPUNC08G14290, OPUNC02G12210, OPUNC05G17970, OPUNC10G11300, OPUNC01G10210, OPUNC02G32570,
OPUNC07G22610, OPUNC06G16540, OPUNC02G27890, OPUNC03G35200, OPUNC03G30200, OPUNC01G38590, OPUNC04G05430, OPUNC04G05220, OPUNC01G02280, OPUNC03G29980, OPUNC03G07710, OPUNC11G15700, OPUNC08G09270, OPUNC03G28420, EPlOPUG00000002223, OPUNC04G21470, OPUNC03G28050, OPUNC10G16210, OPUNC09G13540, OPUNC11G12960, OPUNC01G18740, OPUNC11G04650, OPUNC01G08960, OPUNC03G11740, OPUNC02G17240,
OPUNC09G03740, OPUNC01G02420, OPUNC03G26820, OPUNC01G34950, OPUNC04G23420, OPUNC04G02320, OPUNC03G35100, OPUNC11G11400, OPUNC01G07610, OPUNC09G17110, OPUNC09G17670, OPUNC05G16860, OPUNC11G18310, OPUNC07G18110, OPUNC08G15210, OPUNC08G07820, OPUNC07G07270, OPUNC07G10850, OPUNC07G13120, OPUNC02G21100, OPUNC03G09280, OPUNC01G16140, OPUNC07G12950, EPlOPUG00000000931, OPUNC12G15640,
OPUNC03G17340, EPlOPUG00000000598, OPUNC06G06170, OPUNC03G06760, OPUNC08G04320, OPUNC07G08420, OPUNC01G37990, OPUNC09G10610, OPUNC02G25100, OPUNC09G12520, OPUNC01G27410, OPUNC02G26410, OPUNC01G21540, OPUNC03G04620, OPUNC01G16990, OPUNC04G01680, OPUNC09G16300, OPUNC03G06380, OPUNC06G02310, OPUNC05G10850, OPUNC03G29340, OPUNC06G11580, OPUNC05G22520, OPUNC06G16970, OPUNC12G09730,
OPUNC12G05170, MLO, OPUNC02G02250, OPUNC03G35370, OPUNC09G12510, OPUNC05G00700, OPUNC02G00280, OPUNC03G24680, OPUNC05G05630, OPUNC07G21630, OPUNC01G31110, OPUNC04G23940, OPUNC04G13080, OPUNC12G02490, OPUNC01G32370, OPUNC04G18350, OPUNC02G02910, OPUNC03G29670, OPUNC03G18970, OPUNC10G12750, OPUNC04G05080, OPUNC06G09320, OPUNC02G14480, OPUNC06G05510, OPUNC04G27060,
OPUNC03G16380, OPUNC01G10490, OPUNC08G09600, OPUNC03G18750, OPUNC05G15050, OPUNC08G01740, OPUNC11G06130, OPUNC07G11600, OPUNC06G08000, OPUNC04G19380, OPUNC08G01150, OPUNC01G29550, OPUNC06G20630, OPUNC01G43390, EPlOPUG00000000993, OPUNC08G13910, OPUNC11G16020, OPUNC10G08040, OPUNC08G16460, OPUNC09G15330, OPUNC03G38250, OPUNC02G04360, OPUNC06G14620, OPUNC12G11790, OPUNC01G36780,
OPUNC06G20380, OPUNC01G11100, OPUNC02G31760, OPUNC01G32940, OPUNC03G09440, OPUNC10G02200, OPUNC06G08440, OPUNC11G16260, OPUNC09G14240, OPUNC02G22510, LSM8, OPUNC01G42040, OPUNC03G27600, OPUNC04G22590, OPUNC05G14860, OPUNC08G20240, OPUNC01G15010, OPUNC04G26390, OPUNC01G32540, OPUNC06G11340, OPUNC12G01160, OPUNC06G01600, OPUNC01G40850, OPUNC05G07670, OPUNC06G04400,
OPUNC01G31690, OPUNC01G14980, OPUNC02G06450, OPUNC11G01230, OPUNC03G13690, OPUNC03G35360, OPUNC12G02040, OPUNC11G10990, OPUNC08G04380, OPUNC02G31830, OPUNC02G31390, OPUNC03G02580, OPUNC03G35460, OPUNC01G13040, OPUNC07G14130, EPlOPUG00000001895, OPUNC01G02850, OPUNC01G06190, OPUNC02G23020, OPUNC04G21190, OPUNC03G29420, OPUNC01G07240, OPUNC11G14530, OPUNC07G09390, OPUNC12G09890,
OPUNC08G05980, OPUNC08G15290, OPUNC07G07610, OPUNC11G10420, OPUNC12G04490, OPUNC04G12150, OPUNC02G25460, OPUNC11G00760, OPUNC07G22560, OPUNC02G01060, OPUNC02G05600, OPUNC10G11560, OPUNC01G06210, OPUNC01G20270, OPUNC05G16760, OPUNC04G13120, OPUNC02G32990, OPUNC05G14150, OPUNC02G11000, OPUNC04G23100, EPlOPUG00000000650, EPlOPUG00000000991, OPUNC04G26030, EPlOPUG00000005201, OPUNC01G43110,
OPUNC07G21100, OPUNC07G01470, OPUNC04G07090, OPUNC02G17120, OPUNC12G04260, OPUNC04G00380, OPUNC01G30690, OPUNC01G01520, OPUNC05G00490, OPUNC09G08920, OPUNC12G02140, OPUNC01G21880, OPUNC03G18590, OPUNC03G16580, OPUNC08G19610, OPUNC07G06780, OPUNC12G10600, OPUNC05G03760, OPUNC11G10610, OPUNC04G03930, OPUNC08G04740, OPUNC10G07440, OPUNC02G19820, OPUNC10G13760, OPUNC01G25360,
OPUNC09G07040, OPUNC01G13820, OPUNC12G05530, OPUNC07G11370, OPUNC08G17680, OPUNC10G10640, OPUNC04G04260, OPUNC02G03850, OPUNC03G01650, OPUNC08G14480, OPUNC05G17990, EPlOPUG00000004987, OPUNC07G03460, OPUNC12G13300, OPUNC03G12870, OPUNC06G18350, OPUNC06G15620, OPUNC03G15660, OPUNC05G09910, OPUNC10G07870, OPUNC12G14720, OPUNC01G07680, OPUNC03G23040, OPUNC01G21360, OPUNC02G16550,
OPUNC05G12810, OPUNC07G02000, OPUNC12G04750, OPUNC10G04630, OPUNC03G26180, OPUNC04G16170, OPUNC03G07980, OPUNC01G27200, OPUNC02G15990, OPUNC11G09060, OPUNC06G01080, OPUNC11G02830, OPUNC02G02160, OPUNC08G06450, OPUNC08G12290, OPUNC03G33750, OPUNC09G10700, OPUNC07G00010, OPUNC09G06680, OPUNC06G15280, OPUNC03G34420, OPUNC02G07880, OPUNC06G21630, OPUNC12G14490, OPUNC03G31380,
OPUNC10G15640, OPUNC07G06610, OPUNC02G10110, OPUNC12G03100, EPlOPUG00000001389, OPUNC04G04210, OPUNC04G13250, OPUNC07G13580, OPUNC07G03430, OPUNC12G10740, OPUNC12G13220, OPUNC01G26640, EPlOPUG00000001620, EPlOPUG00000003000, OPUNC08G05440, OPUNC04G23650, OPUNC02G25080, OPUNC12G02510, OPUNC10G07880, OPUNC06G06540, OPUNC04G05690, OPUNC07G08090, OPUNC03G31080, OPUNC02G28770, OPUNC07G22400,
OPUNC07G06040, OPUNC03G00440, OPUNC03G21110, OPUNC01G38960, OPUNC02G03190, OPUNC08G06860, OPUNC12G04950, OPUNC02G02640, OPUNC01G11530, OPUNC08G02530, OPUNC01G26790, OPUNC03G29410, OPUNC03G27900, OPUNC10G14770, OPUNC01G11450, EPlOPUG00000000618, OPUNC10G00620, OPUNC04G27120, OPUNC05G02660, OPUNC11G13050, OPUNC11G02490, OPUNC05G02190, OPUNC03G16060, OPUNC06G23830, EPlOPUG00000004423,
OPUNC06G09400, OPUNC04G13400, OPUNC03G13590, OPUNC05G06340, OPUNC12G17850, OPUNC12G14260, OPUNC05G08900, OPUNC08G16430, OPUNC08G17240, OPUNC02G32830, OPUNC04G16610, OPUNC09G00560, OPUNC10G11860, OPUNC04G10990, EPlOPUG00000003048, OPUNC04G22770, OPUNC09G04460, OPUNC12G06380, OPUNC01G13880, OPUNC09G09440, OPUNC01G11060, OPUNC08G17110, OPUNC02G07180, OPUNC11G05620, OPUNC01G35210,
OPUNC09G06730, OPUNC03G01390, OPUNC02G19330, OPUNC12G00140, OPUNC04G03060, OPUNC01G35880, OPUNC06G08980, OPUNC03G03650, OPUNC06G16470, OPUNC01G32990, OPUNC10G13490, OPUNC12G16180, OPUNC05G07950, OPUNC01G41730, OPUNC09G09900, OPUNC03G30710, OPUNC08G02270, OPUNC03G34170, OPUNC06G10790, OPUNC06G10260, OPUNC09G02870, OPUNC07G05520, OPUNC09G00530, OPUNC06G08360, OPUNC03G37130,
OPUNC03G09580, OPUNC06G21820, OPUNC03G05000, OPUNC01G18210, OPUNC02G00300, OPUNC02G12080, OPUNC03G25180, OPUNC10G13070, OPUNC07G13740, OPUNC05G01030, EPlOPUG00000003863, OPUNC04G25010, OPUNC04G18420, OPUNC06G08390, OPUNC08G19830, OPUNC11G15300, OPUNC09G15460, OPUNC02G05850, OPUNC06G21600, OPUNC12G10480, OPUNC09G09990, OPUNC12G18330, OPUNC04G14640, OPUNC08G01800, OPUNC04G13650,
OPUNC06G05170, OPUNC07G21250, EPlOPUG00000004937, OPUNC07G12080, OPUNC04G07800, frk1, OPUNC02G10750, OPUNC09G03880, OPUNC08G10750, OPUNC12G10620, OPUNC07G08760, OPUNC05G08910, OPUNC06G07220, OPUNC01G10700, OPUNC11G08050, OPUNC10G12180, OPUNC07G06010, OPUNC03G32750, OPUNC06G24390, OPUNC06G12780, OPUNC04G14680, OPUNC07G03500, OPUNC07G09730, OPUNC12G13880, OPUNC05G14300,
OPUNC04G14250, OPUNC05G14330, OPUNC09G09800, OPUNC10G16180, OPUNC03G07860, OPUNC07G17360, OPUNC08G18200, OPUNC04G15440, OPUNC04G24040, OPUNC05G01200, OPUNC07G15440, OPUNC05G19370, OPUNC01G19140, OPUNC03G30790, OPUNC06G16690, OPUNC05G01670, OPUNC01G26500, OPUNC02G07100, OPUNC10G12920, OPUNC01G10310, OPUNC03G32040, OPUNC04G18720, OPUNC04G26840, OPUNC11G13840, OPUNC07G01610,
OPUNC03G17660, OPUNC02G29260, OPUNC06G13220, OPUNC10G08960, OPUNC10G10470, OPUNC07G04840, OPUNC05G05300, OPUNC01G13470, OPUNC08G13240, OPUNC08G06780, OPUNC04G06370, OPUNC02G28280, OPUNC04G21970, OPUNC06G04710, OPUNC02G08490, OPUNC11G00040, OPUNC05G10530, OPUNC08G07470, EPlOPUG00000000704, OPUNC02G02620, OPUNC04G07020, OPUNC08G21390, OPUNC07G04380, OPUNC01G12910, OPUNC04G02310,
OPUNC06G09260, OPUNC05G00270, OPUNC03G16050, OPUNC08G12980, OPUNC03G22740, OPUNC08G15980, OPUNC02G08980, OPUNC11G17800, OPUNC06G18730, OPUNC11G03900, OPUNC01G02720, OPUNC02G18270, OPUNC02G11180, OPUNC10G09340, OPUNC04G06420, OPUNC03G06610, OPUNC02G25940, OPUNC01G27850, OPUNC09G01920, OPUNC05G14590, OPUNC05G18290, OPUNC02G06260, OPUNC02G04550, OPUNC05G03290, OPUNC10G10670,
OPUNC12G14870, OPUNC02G11640, OPUNC04G01920, OPUNC10G15980, OPUNC02G34200, OPUNC03G18900, OPUNC02G19500, OPUNC03G08760, OPUNC05G22490, EPlOPUG00000004656, OPUNC01G28510, OPUNC10G02760, OPUNC06G08550, OPUNC06G00130, OPUNC04G04220, OPUNC02G05140, EPlOPUG00000002805, OPUNC11G11940, OPUNC01G24070, OPUNC01G34970, OPUNC10G06910, OPUNC07G25450, OPUNC05G24580, OPUNC07G10300, OPUNC01G12700,
OPUNC09G11400, OPUNC12G13520, OPUNC03G27070, OPUNC06G12160, EPlOPUG00000000597, EPlOPUG00000005173, OPUNC06G02170, OPUNC05G13070, EPlOPUG00000004061, OPUNC12G15680, OPUNC08G04290, OPUNC08G07310, OPUNC09G12620, OPUNC06G22750, OPUNC07G00040, OPUNC05G02720, OPUNC08G17000, OPUNC10G16520, OPUNC05G22780, OPUNC11G09450, OPUNC04G20840, OPUNC08G06020, OPUNC05G23420, OPUNC02G25220, OPUNC02G27400,
EPlOPUG00000002422, OPUNC06G19370, OPUNC12G16090, OPUNC06G04770, OPUNC09G15820, OPUNC10G09620, OPUNC02G10540, OPUNC03G35480, OPUNC02G31850, OPUNC03G30580, OPUNC04G19110, OPUNC01G07380, OPUNC11G14660, OPUNC05G04270, OPUNC10G11800, OPUNC06G22360, OPUNC06G23430, OPUNC05G03390, OPUNC01G21160, OPUNC06G22450, OPUNC06G19110, OPUNC01G29400, OPUNC03G16450, OPUNC10G02270, OPUNC04G21300,
OPUNC07G04960, OPUNC03G05730, OPUNC12G08610, OPUNC08G00550, EPlOPUG00000004749, OPUNC02G21830, OPUNC01G18410, OPUNC05G24130, OPUNC07G18120, OPUNC07G25890, OPUNC07G24010, OPUNC01G10500, OPUNC10G17940, OPUNC05G10730, OPUNC06G03470, OPUNC04G11040, OPUNC01G36190, OPUNC10G10440, EPlOPUG00000000280, OP_Ba0089L24.17, OPUNC03G17510, OPUNC01G01850, OPUNC04G24100, OPUNC03G20130, OPUNC03G19980,
RBCS, OPUNC06G08810, OPUNC01G05420, EPlOPUG00000001878, OPUNC01G29650, OPUNC03G00780, OPUNC01G07080, OPUNC08G18250, OPUNC10G05980, OPUNC03G22760, OPUNC03G18430, OPUNC12G11820, OPUNC12G17730, OPUNC06G01510, OPUNC02G33970, OPUNC03G37360, OPUNC07G18750, OPUNC10G13570, OPUNC09G12900, OPUNC07G18030, OPUNC02G18610, OPUNC09G17720, OPUNC02G03050, OPUNC09G01460, OPUNC01G10220,
OPUNC08G18140, OPUNC03G25930, EPlOPUG00000004367, OPUNC03G19350, OPUNC01G00450, OPUNC01G29090, OPUNC07G15340, OPUNC03G22980, OPUNC02G06030, OPUNC01G19520, OPUNC08G16720, OPUNC08G15420, OPUNC06G17400, OPUNC01G35460, OPUNC12G09650, OPUNC05G20730, OPUNC07G06250, OPUNC03G07460, OPUNC06G05860, OPUNC02G07310, OPUNC05G25830, OPUNC10G03950, OPUNC07G25310, OPUNC07G04220, OPUNC03G08310,
OPUNC08G17590, OPUNC02G07410, OPUNC05G10310, OPUNC01G10160, OPUNC11G15040, EPlOPUG00000000290, OPUNC07G00630, OPUNC08G04440, OPUNC07G22660, OPUNC04G19720, OPUNC06G24770, OPUNC07G19490, OPUNC06G09840, OPUNC04G17930, OPUNC05G11520, OPUNC10G08440, OPUNC01G21530, OPUNC08G08490, OPUNC09G05430, OPUNC09G02940, OPUNC01G24570, OPUNC03G16030, OPUNC07G24830, OPUNC10G07820, OPUNC12G13760,
OPUNC07G01550, OPUNC07G03210, OPUNC09G12270, P26-2, OPUNC11G19190, OPUNC04G02730, OPUNC11G01410, OPUNC12G05010, EPlOPUG00000001868, OPUNC03G32220, OPUNC01G18700, OPUNC05G01520, OPUNC11G03280, OPUNC05G20410, OPUNC08G16450, OPUNC02G13600, OPUNC07G15760, OPUNC11G08910, OPUNC10G12550, OPUNC12G07710, OPUNC01G29240, OPUNC01G18040, OPUNC08G09720, OPUNC10G07710, OPUNC12G07680,
OPUNC02G20830, OPUNC12G01460, OPUNC02G20930, OPUNC07G17740, OPUNC10G17440, OPUNC06G12330, OPUNC03G01470, EPlOPUG00000001095, OPUNC01G08750, OPUNC10G10730, OPUNC11G00950, OPUNC12G09000, OPUNC03G04650, OPUNC09G14380, OPUNC11G02070, OPUNC01G14820, OPUNC03G13660, OPUNC01G19310, OPUNC07G12410, OPUNC04G19160, OPUNC02G06670, OPUNC04G11150, OPUNC01G39530, OPUNC03G18300, OPUNC01G04620,
OPUNC09G11770, EPlOPUG00000002348, OPUNC08G06180, OPUNC03G29400, OPUNC03G02850, OPUNC05G03330, OPUNC05G02260, OPUNC03G06880, MOCS3, OPUNC04G04650, OPUNC02G05780, OPUNC04G04090, OPUNC07G25150, OPUNC09G16350, OPUNC01G19030, OPUNC01G01980, OPUNC01G37760, OPUNC02G08660, OPUNC07G03600, OPUNC01G22960, OPUNC04G27280, OPUNC06G24260, OPUNC01G23870, OPUNC08G07990, OPUNC07G20020,
OPUNC01G44390, OPUNC06G04760, OPUNC03G16900, OPUNC10G02290, OPUNC05G05350, OPUNC09G18460, OPUNC03G06910, OPUNC12G07520, OPUNC10G16660, OPUNC09G11040, OPUNC10G09920, EPlOPUG00000002840, OPUNC06G09730, OPUNC02G16840, OPUNC07G16610, OPUNC03G36310, OPUNC10G10160, OPUNC08G18010, OPUNC04G25260, OPUNC07G08670, OPUNC01G17650, EPlOPUG00000002774, OPUNC03G30070, OPUNC11G02570, OPUNC09G03300,
OPUNC09G15230, OPUNC07G05340, OPUNC05G22630, OPUNC02G01410, OPUNC07G13940, OPUNC02G01810, OPUNC01G27340, OPUNC07G01280, OPUNC03G35180, OPUNC12G02090, OPUNC10G16390, OPUNC02G16330, OPUNC02G31900, OPUNC04G19470, OPUNC04G11330, OPUNC12G17220, OPUNC02G02040, OPUNC01G07120, OPUNC04G15250, OPUNC07G11650, OPUNC01G40350, OPUNC02G29790, OPUNC07G21400, OPUNC08G19460, OPUNC01G43510,
OPUNC09G15010, OPUNC06G14450, OPUNC03G26000, OPUNC07G07740, OPUNC07G18780, OPUNC03G01900, OPUNC07G21200, OPUNC01G04580, EPlOPUG00000003343, OPUNC09G02030, OPUNC06G03390, OPUNC01G05900, OPUNC05G07240, OPUNC09G04300, OPUNC12G15770, OPUNC03G12260, OPUNC07G13450, OPUNC02G15460, OPUNC09G17690, OPUNC03G26940, OPUNC03G27570, OPUNC12G07800, OPUNC05G10670, OPUNC07G15130, OPUNC06G15670,
OPUNC03G06050, EPlOPUG00000003559, OPUNC09G06910, OPUNC06G05520, OPUNC03G00360, OPUNC05G14400, OPUNC04G25650, OPUNC10G00470, OPUNC07G02670, OPUNC04G02510, OPUNC05G03860, EPlOPUG00000002391, OPUNC06G13810, OPUNC10G09210, OPUNC04G11120, OPUNC05G19260, OPUNC10G18250, OPUNC08G04630, OPUNC10G10740, OPUNC05G20360, OPUNC03G05380, OPUNC12G13160, EPlOPUG00000003855, OPUNC02G33900, OPUNC02G05800,
OPUNC03G19240, OPUNC02G32810, OPUNC10G04690, OPUNC01G33760, OPUNC11G01370, OPUNC02G28110, OPUNC01G08070, EPlOPUG00000002398, OPUNC08G04390, OPUNC01G33350, OPUNC10G14730, OPUNC07G13510, OPUNC08G14570, OPUNC05G15820, OPUNC11G06950, OPUNC01G12930, OPUNC03G07500, OPUNC09G15210, OPUNC07G11530, OPUNC05G11120, OPUNC04G26740, EPlOPUG00000004091, EPlOPUG00000002072, OPUNC06G07000, OPUNC10G07470,
OPUNC07G07530, OPUNC04G03010, OPUNC02G32880, OPUNC06G00300, OPUNC06G20010, OPUNC05G17760, OPUNC02G21820, OPUNC05G25760, OPUNC03G20110, OPUNC02G00470, OPUNC07G08800, OPUNC02G34850, OPUNC04G04310, OPUNC03G22610, OPUNC01G08950, OPUNC07G02230, OPUNC08G19850, OPUNC06G16880, OPUNC03G10930, OPUNC12G05190, OPUNC05G09470, OPUNC06G04470, OPUNC09G13060, OPUNC11G01350, OPUNC12G10290,
EPlOPUG00000002820, OPUNC02G05180, OPUNC12G11430, OPUNC12G16320, OPUNC07G13090, OPUNC04G00740, OPUNC06G14720, OPUNC06G22280, OPUNC09G07540, OPUNC04G05030, OPUNC09G10160, OPUNC03G05390, OPUNC03G07040, EPlOPUG00000004060, OPUNC08G01830, OPUNC12G07880, OPUNC04G22390, OPUNC09G03990, OPUNC05G01940, OPUNC01G43730, OPUNC09G16030, OPUNC05G03520, OPUNC07G04350, OPUNC10G12880, EPlOPUG00000003700,
OPUNC03G00100, OPUNC03G14080, OPUNC07G17790, OPUNC07G02310, OPUNC09G18280, OPUNC11G17570, OPUNC05G24490, EPlOPUG00000002113, OPUNC03G09070, OPUNC09G03340, OPUNC05G01770, OPUNC03G37850, OPUNC04G17380, OPUNC08G12670, OPUNC06G08540, OPUNC01G05280, OPUNC02G08480, OPUNC07G01940, OPUNC09G09890, EPlOPUG00000003197, OPUNC01G41360, OPUNC03G00430, OPUNC10G07600, OPUNC03G20520, OPUNC01G18190,
OPUNC03G08380, OPUNC02G26130, OPUNC06G12550, OPUNC07G00990, OPUNC01G05370, OPUNC02G11080, OPUNC11G17790, EPlOPUG00000000599, OPUNC07G10430, OPUNC11G04660, OPUNC09G12320, OPUNC03G35630, OPUNC01G00550, OPUNC01G05090, OPUNC02G34690, OPUNC08G18420, OPUNC09G15650, OPUNC02G29590, OPUNC11G05130, OPUNC06G16180, OPUNC04G15550, OPUNC03G17840, OPUNC12G02730, OPUNC06G06760, OPUNC06G22290,
OPUNC10G09840, OPUNC03G14310, OPUNC06G02360, OPUNC03G18410, OPUNC02G26390, OPUNC02G04050, OPUNC04G04480, OPUNC07G03200, OPUNC05G06100, EPlOPUG00000003691, OPUNC02G09900, OPUNC05G03970, OPUNC10G00230, OPUNC07G11320, EPlOPUG00000005114, OPUNC04G06940, OPUNC12G04970, OPUNC01G28650, OPUNC02G10010, OPUNC05G14520, OPUNC03G37880, OPUNC08G13760, OPUNC08G14640, OPUNC02G07920, OPUNC02G09920,
OPUNC07G25320, OPUNC06G05310, OPUNC10G01900, OPUNC01G36180, OPUNC03G35680, OPUNC03G27890, OPUNC09G17530, OPUNC01G01720, OPUNC03G16510, OPUNC05G08260, OPUNC07G12590, OPUNC07G04710, OPUNC08G00250, OPUNC02G16670, OPUNC04G23730, OPUNC08G18300, OPUNC07G12660, OPUNC09G13600, OPUNC08G20450, OPUNC06G17900, OPUNC11G08580, OPUNC06G03180, OPUNC02G10620, OPUNC02G05310, OPUNC04G09470,
OPUNC12G14690, OPUNC10G11280, OPUNC04G23470, OPUNC01G31720, OPUNC10G14090, OPUNC02G16520, OPUNC11G13980, OPUNC05G22040, OPUNC02G07890, OPUNC01G31960, OPUNC01G39590, OPUNC05G05890, OPUNC11G08100, OPUNC09G05740, EPlOPUG00000004666, OPUNC05G08950, OPUNC11G14040, EPlOPUG00000001499, OPUNC12G15570, OPUNC01G31440, OPUNC05G22960, EPlOPUG00000004650, OPUNC06G22370, OPUNC09G13190, OPUNC11G13180,
OPUNC02G26170, OPUNC07G24270, OPUNC08G08110, OPUNC01G14780, OPUNC04G28210, OPUNC03G34750, OPUNC08G02090, EPlOPUG00000000441, OPUNC06G06870, OPUNC05G12200, OPUNC04G02290, OPUNC05G17290, OPUNC03G14480, OPUNC07G00080, OPUNC06G23510, OPUNC02G08600, OPUNC11G14400, OPUNC12G16050, OPUNC12G16110, OPUNC11G17580, OPUNC12G08270, OPUNC06G13960, OPUNC11G07680, OPUNC01G14880, OPUNC08G03530,
OPUNC11G08060, OPUNC03G17210, OPUNC03G30000, OPUNC05G07910, OPUNC12G17130, OPUNC03G13180, OPUNC05G02060, OPUNC06G17520, OPUNC07G07140, OPUNC03G00990, OPUNC05G12310, EPlOPUG00000000889, OPUNC06G07680, OPUNC03G01660, OPUNC12G04240, OPUNC05G11790, OPUNC05G24660, OPUNC11G12650, OPUNC03G35790, OPUNC10G17350, OPUNC03G19960, OPUNC02G06820, OPUNC09G09410, OPUNC07G03920, OPUNC03G14270,
OPUNC03G26560, OPUNC03G33180, OPUNC01G40170, OPUNC01G09510, OPUNC06G24200, OPUNC06G15590, OPUNC02G20850, OPUNC03G15380, OPUNC02G06800, OPUNC02G07790, OPUNC06G17030, OPUNC02G00060, OPUNC09G08600, OPUNC05G15760, OPUNC07G06270, OPUNC12G12730, OPUNC12G09630, OPUNC03G33350, OPUNC07G21170, OPUNC03G28310, OPUNC12G10500, OPUNC01G06020, OPUNC03G15200, OPUNC02G00330, OPUNC03G29270,
OPUNC07G14310, OPUNC02G04280, OPUNC05G15380, OPUNC02G05060, OPUNC03G02690, OPUNC10G02310, OPUNC06G13670, OPUNC03G38440, OPUNC11G14670, OPUNC09G17040, OPUNC12G08870, OPUNC11G08490, OPUNC01G06140, OPUNC10G15500, OPUNC01G35660, OPUNC06G07610, OPUNC01G09820, OPUNC08G11210, OPUNC02G07110, OPUNC02G02230, OPUNC03G31880, OPUNC05G03410, OPUNC03G09680, OPUNC12G09900, OPUNC10G05270,
OPUNC01G35740, OPUNC01G07790, OPUNC02G33250, OPUNC08G10210, OPUNC12G13420, OPUNC03G25600, OPUNC07G24590, OPUNC04G18410, OPUNC01G41100, OPUNC01G13510, OPUNC02G27940, OPUNC01G29170, OPUNC06G25660, OPUNC09G17460, OPUNC06G12460, OPUNC02G28850, OPUNC09G07100, OPUNC04G06130, OPUNC08G07730, OPUNC06G15860, OPUNC03G35540, OPUNC12G17230, OPUNC10G13130, OPUNC10G09330, OPUNC08G19180,
OPUNC07G14030, OPUNC02G11520, OPUNC01G07390, OPUNC03G23220, OPUNC05G10280, OPUNC04G00760, OPUNC07G11640, OPUNC03G15540, OPUNC03G33360, OPUNC08G00620, OPUNC01G00240, EPlOPUG00000004763, OPUNC08G06360, EPlOPUG00000001132, OPUNC06G22850, OPUNC02G32070, OPUNC09G01660, OPUNC09G13700, OPUNC11G13480, OPUNC09G06810, OPUNC04G15290, OPUNC07G00620, OPUNC03G08180, OPUNC01G31230, OPUNC04G10710,
OPUNC04G25960, OPUNC03G23930, OPUNC11G17610, OPUNC04G26620, OPUNC03G25670, OPUNC08G09750, OPUNC11G07260, OPUNC03G15720, OPUNC01G35810, OPUNC07G09880, OPUNC11G17940, OPUNC08G09660, OPUNC08G01490, OPUNC05G04410, OPUNC02G10470, OPUNC03G29650, OPUNC09G13460, OPUNC01G31700, OPUNC05G11300, OPUNC09G08950, OPUNC11G19740, OPUNC04G20920, OPUNC05G05210, OPUNC02G08080, OPUNC11G07560,
OPUNC03G28840, OPUNC05G16970, OPUNC01G21330, OPUNC09G16510, OPUNC02G06440, OPUNC05G22620, OPUNC07G07630, OPUNC02G03700, OPUNC08G13490, EPlOPUG00000002461, OPUNC05G03720, OPUNC09G12800, OPUNC08G18750, OPUNC06G10220, OPUNC02G14300, OPUNC06G24670, OPUNC12G14600, OPUNC03G37160, OPUNC03G25880, OPUNC10G15520, OPUNC03G27620, OPUNC01G02980, OPUNC10G04350, OPUNC04G11090, OPUNC01G34310,
OPUNC09G09160, OPUNC08G00990, OPUNC02G02850, OPUNC12G10630, OPUNC07G05880, OPUNC03G32400, OPUNC01G43320, OPUNC12G15140, OPUNC09G06100, OPUNC03G27640, OPUNC11G18610, OPUNC12G04690, OPUNC12G15110, OPUNC01G02470, OPUNC01G08040, OPUNC07G00090, OPUNC08G16980, OPUNC07G18990, OPUNC05G01990, OPUNC06G14820, OPUNC01G44450, OPUNC10G03980, OPUNC01G20540, OPUNC03G26340, OPUNC03G31300,
OPUNC06G05850, OPUNC09G15130, OPUNC01G10980, OPUNC01G23030, OPUNC05G04070, OPUNC11G18700, OPUNC01G13380, OPUNC10G10460, OPUNC09G00390, OPUNC02G25190, OPUNC02G06950, EPlOPUG00000003730, OPUNC02G14490, OPUNC07G16590, OPUNC08G11040, OPUNC01G10030, OPUNC02G33050, OPUNC04G05390, OPUNC07G05240, OPUNC04G01710, OPUNC01G24810, OPUNC12G04070, OPUNC03G28860, OPUNC09G04900, OPUNC02G16380,
OPUNC09G03500, OPUNC01G25270, OPUNC01G26530, OPUNC06G00900, OPUNC08G08570, OPUNC09G12550, OPUNC08G00690, OPUNC01G19480, OPUNC07G09690, OPUNC03G02240, OPUNC09G07830, OPUNC05G03240, EPlOPUG00000000021, OPUNC07G21260, OPUNC10G05200, OPUNC02G32930, OPUNC08G02260, OPUNC08G05130, OPUNC03G00060, OPUNC02G25590, OPUNC06G22090, OPUNC08G02560, OPUNC01G13130, OPUNC10G09630, OPUNC07G23830,
OPUNC03G05090, OPUNC10G06780, OPUNC12G09330, OPUNC03G30630, OPUNC11G15450, OPUNC05G14670, OPUNC08G16100, OPUNC07G11890, EPlOPUG00000003581, OPUNC01G39540, OPUNC04G03380, OPUNC03G11160, OPUNC09G09550, OPUNC03G30180, OPUNC01G31310, OPUNC11G15220, OPUNC12G00270, EPlOPUG00000001315, OPUNC06G09330, OPUNC01G05380, OPUNC03G19130, OPUNC09G09680, OPUNC01G24120, OPUNC08G03650, OPUNC03G07150,
OPUNC10G15780, OPUNC07G03980, OPUNC07G16270, OPUNC06G14030, OPUNC01G42480, OPUNC07G18820, OPUNC01G36930, EPlOPUG00000002076, OPUNC05G15500, OPUNC08G06340, OPUNC03G33570, OPUNC04G16070, OPUNC05G24600, OPUNC12G16620, OPUNC01G32690, OPUNC05G16210, OPUNC05G21800, OPUNC09G14510, OPUNC09G17810, OPUNC08G18570, OPUNC08G12690, OPUNC01G12470, OPUNC01G25520, OPUNC11G13550, OPUNC07G17430,
OPUNC12G04210, OPUNC11G18730, OPUNC10G13790, OPUNC05G11660, OPUNC11G12900, OPUNC08G03640, OPUNC11G03410, OPUNC08G03230, OPUNC03G10620, OPUNC01G15460, OPUNC11G04740, OPUNC03G09480, OPUNC09G14710, EPlOPUG00000002108, OPUNC03G00490, OPUNC04G05120, OPUNC02G10680, OPUNC01G06000, OPUNC02G07160, OPUNC06G05670, OPUNC11G02040, OPUNC03G06670, OPUNC10G07070, EPlOPUG00000000198, OPUNC10G00020,
OPUNC12G16170, OPUNC10G02500, OPUNC01G06100, OPUNC08G04450, OPUNC01G39060, OPUNC03G12090, OPUNC03G17570, OPUNC03G16560, EPlOPUG00000000714, OPUNC12G11520, OPUNC01G37450, OPUNC11G11530, OPUNC02G10940, OPUNC04G10220, OPUNC12G03760, OPUNC01G22830, OPUNC02G24320, OPUNC03G31660, OPUNC06G20160, OPUNC04G21200, OPUNC12G16680, OPUNC03G11900, OPUNC04G11720, OPUNC02G02320, OPUNC01G06390,
OPUNC10G13190, OPUNC03G26100, OPUNC07G08170, OPUNC11G16200, OPUNC07G06360, OPUNC09G14160, OPUNC03G17700, OPUNC05G11530, OPUNC03G14320, OPUNC02G13160, OPUNC06G16510, OPUNC08G15770, OPUNC02G18950, OPUNC04G26760, OPUNC10G18050, OPUNC03G32440, OPUNC01G20570, OPUNC02G04500, OPUNC01G06380, OPUNC06G16090, OPUNC04G15330, OPUNC05G09510, OPUNC01G01020, OPUNC06G18370, OPUNC07G07830,
OPUNC05G17040, OPUNC05G11040, OPUNC06G18480, OPUNC06G06750, OPUNC08G09410, OPUNC07G01600, OPUNC02G35070, OPUNC01G01080, OPUNC07G25040, EPlOPUG00000000824, OPUNC09G15390, OPUNC01G07370, OPUNC01G19320, OPUNC05G14840, OPUNC02G08840, OPUNC07G02430, OPUNC04G07980, OPUNC04G21870, OPUNC08G18260, OPUNC11G14940, orp1, OPUNC01G44050, OPUNC06G06000, OPUNC09G14890, OPUNC03G09160,
OPUNC12G13740, OPUNC07G01750, OPUNC03G35750, OPUNC06G18930, OPUNC03G00500, OPUNC01G16900, OPUNC05G22170, OPUNC07G03420, OPUNC02G15510, OPUNC03G07030, OPUNC02G34020, OPUNC05G10980, OPUNC08G03100, OPUNC03G15090, OPUNC10G03470, OPUNC12G03470, OPUNC02G01640, OPUNC07G02580, OPUNC03G19970, EPlOPUG00000005148, OPUNC06G08650, OPUNC01G22970, OPUNC02G24920, OPUNC01G21860, OPUNC01G33730

Regulon: OPUNC02G05940 targets
